Pathway: Starch and sucrose metabolism - Geobacter anodireducens
KEGG pathway gao00500
Organism: Geobacter anodireducens (Prokaryotes > Bacteria > Thermodesulfobacteriota > Geobacter)
Genes are placed on KEGG's reference pathway by orthology. The organism may not use every step.
Only part of this genome's gene assignments is listed here.
Class: Metabolism > Carbohydrate metabolism

[Reactions]
- ADP-glucose => Amylose. ADP-glucose + Amylose <=> ADP + Amylose (R02421, EC 2.4.1.21). Catalysed by starch synthase: A2G06_15240.
- Maltodextrin <=> 1-alpha-D-[(1->4)-alpha-D-Glucosyl](n-1)-alpha-D-glucopyranoside (R01824, EC 5.4.99.15). Catalysed by (1->4)-alpha-D-glucan 1-alpha-D-glucosylmutase: A2G06_05700.
- D-Glucose 1-phosphate => UDP-glucose. UTP + D-Glucose 1-phosphate <=> Diphosphate + UDP-glucose (R00289, EC 2.7.7.9). Catalysed by UTP--glucose-1-phosphate uridylyltransferase: A2G06_12360.
- Starch => D-Glucose 1-phosphate. Starch + Orthophosphate <=> Amylose + D-Glucose 1-phosphate (R02111, EC 2.4.1.1). Catalysed by glycogen phosphorylase: A2G06_06550; 4-alpha-glucanotransferase: A2G06_10900.
- D-Glucose => D-Glucose 6-phosphate. ATP + D-Glucose <=> ADP + D-Glucose 6-phosphate (R00299, EC 2.7.1.2). Catalysed by glucokinase: A2G06_08525.
- D-Glucose 6-phosphate <=> D-Fructose 6-phosphate (R00771, EC 5.3.1.9). Catalysed by glucose-6-phosphate isomerase: pgi (A2G06_10370).
- alpha,alpha'-Trehalose 6-phosphate => alpha,alpha-Trehalose. alpha,alpha'-Trehalose 6-phosphate + H2O <=> alpha,alpha-Trehalose + Orthophosphate (R02778, EC 3.1.3.12). Catalysed by trehalose 6-phosphate phosphatase: A2G06_05775.
- Starch <=> Dextrin + Maltose (R02112, EC 3.2.1.1). Catalysed by maltose alpha-D-glucosyltransferase / alpha-amylase: A2G06_05695.
- Maltose <=> alpha,alpha-Trehalose (R01557, EC 5.4.99.16). Catalysed by maltose alpha-D-glucosyltransferase / alpha-amylase: A2G06_05695.
- Maltose => D-Glucose + Amylose. Amylose + n D-Glucose <=> n Maltose (R05196, EC 2.4.1.25). Catalysed by 4-alpha-glucanotransferase: A2G06_10900.
- Maltodextrin => Maltose. Maltodextrin + H2O <=> Maltose (R11262, EC 3.2.1.1). Catalysed by maltose alpha-D-glucosyltransferase / alpha-amylase: A2G06_05695.
